MapMan bin: Phytohormone action > abscisic acid > perception and signalling > signal transducer (AIP2)
Species: Hordeum vulgare
Database: MapMan bin assignment (PLAZA 5.0)
Identifier: 11.1.2.2
Parent bin: Phytohormone action > abscisic acid > perception and signalling

Genes assigned to this bin (1):
- Horvu_MOREX_5H01G361300
